(R)-pantothenate biosynthesis in Sinobacterium caligoides

Class: Cofactor biosynthesis. Proteins placed by automatic annotation (unreviewed entries).

Sub-pathway: (R)-pantoate from 3-methyl-2-oxobutanoate
Step 1 of 2: 3-methyl-2-oxobutanoate hydroxymethyltransferase (EC 2.1.2.11). Genes: panB (EDC56_3365, A0A3N2DFQ5)
  (6R)-5,10-methylene-5,6,7,8-tetrahydrofolate + 3-methyl-2-oxobutanoate + H2O = 2-dehydropantoate + (6S)-5,6,7,8-tetrahydrofolate [RHEA:11824]
Step 2 of 2: 2-dehydropantoate 2-reductase (EC 1.1.1.169). Genes: EDC56_1711 (A0A3N2DNL7)
  (R)-pantoate + NADP(+) = 2-dehydropantoate + NADPH + H(+) [RHEA:16233]

Sub-pathway: (R)-pantothenate from (R)-pantoate and beta-alanine
Step 1 of 1: pantoate--beta-alanine ligase (AMP-forming) (EC 6.3.2.1). Genes: panC (EDC56_3366, A0A3N2DFR1)
  (R)-pantoate + beta-alanine + ATP = (R)-pantothenate + AMP + diphosphate + H(+) [RHEA:10912]
